Organism: Amphiprion ocellaris. Proteins placed by automatic annotation (unreviewed entries).

Sub-pathway: UMP from uridine
Step 1 of 1: uridine/cytidine kinase (EC 2.7.1.48). Genes: UCKL1 (A0A3Q1B4G0), ENSAOCG00000018788.2 (A0A3Q1BI58), ENSAOCG00000022392.2 (A0A3Q1BUK3), ENSAOCG00000002758.2 (A0A3Q1BX23)
  uridine + ATP = UMP + ADP + H(+) [RHEA:16825]
  cytidine + ATP = CMP + ADP + H(+) [RHEA:24674]
Step 1 of 1: uridine/cytidine kinase (EC 2.7.1.48). Genes: UCK1 (A0A3Q1BBR5), ENSAOCG00000018788.2 (A0A3Q1BKJ3), ENSAOCG00000024331.2 (A0A3Q1C1I6), UCKL1 (A0A3Q1CEH9)
  cytidine + ATP = CMP + ADP + H(+) [RHEA:24674]
  uridine + ATP = UMP + ADP + H(+) [RHEA:16825]

Sub-pathway: uracil from uridine (phosphorylase route)
Step 1 of 1: uridine phosphorylase (EC 2.4.2.3); pyrimidine-nucleoside phosphorylase (EC 2.4.2.2). Genes: UPP2 (A0A3Q1B6N8), ENSAOCG00000001766.2 (A0A3Q1BW29)
  uridine + phosphate = alpha-D-ribose 1-phosphate + uracil [RHEA:24388]

Pathway: UMP biosynthesis via salvage pathway (pyrimidine metabolism) in Amphiprion ocellaris.
